Fructose and mannose metabolism in Numidum massiliense mt3
Subsystem of AGORA2 Numidum massiliense mt3, a genome-scale metabolic model of Numidum massiliense mt3, version 2.01. It holds 7 reactions and 8 genes.
Reactions are grouped by the subsystem they have in other AGORA2 strains.

reaction | equation | compartment | EC | gene rule | PMID
D-Fructose 1-Phosphate D-Glyceraldehyde-3-Phosphate-Lyase | D-Fructose 1-phosphate <-> Dihydroxyacetone phosphate + D-Glyceraldehyde | cytoplasm | 4.1.2.13 | BN1247_RS15455 or BN1247_RS12335 or BN1247_RS06545 | -
L-fuculose 1-phosphate aldolase | L-Fuculose 1-phosphate <-> Dihydroxyacetone phosphate + (S)-lactaldehyde | cytoplasm | 4.1.2.17 | BN1247_RS11655 | -
Hexokinase (D-Mannose:ATP) | ATP + D-Mannose -> ADP + H+ + D-Mannose 6-phosphate | cytoplasm | 2.7.1.1, 2.7.1.7 | - | -
Mannose-6-Phosphate Isomerase | D-Mannose 6-phosphate <-> D-Fructose 6-phosphate | cytoplasm | 5.3.1.8 | BN1247_RS12170 | -
mannitol-1-phosphate 5-dehydrogenase | D-Mannitol 1-phosphate + NAD+ <-> D-Fructose 6-phosphate + H+ + NADH | cytoplasm | 1.1.1.17 | BN1247_RS13620 | -
Mannose-1-Phosphate Guanylyltransferase (GDP) | GDP + H+ + D-Mannose 1-phosphate -> GDP-alpha-D-mannose(2-) + phosphate | cytoplasm | 2.7.7.22 | BN1247_RS03515 | -
D-Sorbitol Dehydrogenase (D-Fructose Producing) | NAD+ + D-glucitol -> D-Fructose + H+ + NADH | cytoplasm | 1.1.1.14, 1.1.1.15 | BN1247_RS03915 | -

Genes: BN1247_RS15455, BN1247_RS12335, BN1247_RS06545, BN1247_RS11655, BN1247_RS13620, BN1247_RS03515, BN1247_RS12170, BN1247_RS03915